Isopentenyl diphosphate biosynthesis via DXP pathway in Pulveribacter suum

Class: Isoprenoid biosynthesis. Proteins placed by automatic annotation (unreviewed entries).

Sub-pathway: isopentenyl diphosphate from 1-deoxy-D-xylulose 5-phosphate
Step 1 of 6: 1-deoxy-D-xylulose-5-phosphate reductoisomerase (EC 1.1.1.267). Genes: dxr (C7H73_09910, A0A2P1NLM6)
  2-C-methyl-D-erythritol 4-phosphate + NADP(+) = 1-deoxy-D-xylulose 5-phosphate + NADPH + H(+) [RHEA:13717]
Step 2 of 6: 2-C-methyl-D-erythritol 4-phosphate cytidylyltransferase (EC 2.7.7.60). Genes: ispD (C7H73_09725, A0A2P1NLH0)
  2-C-methyl-D-erythritol 4-phosphate + CTP + H(+) = 4-CDP-2-C-methyl-D-erythritol + diphosphate [RHEA:13429]
Step 3 of 6: 4-(cytidine 5'-diphospho)-2-C-methyl-D-erythritol kinase (EC 2.7.1.148). Genes: ispE (C7H73_13535, A0A2P1NNE1)
  4-CDP-2-C-methyl-D-erythritol + ATP = 4-CDP-2-C-methyl-D-erythritol 2-phosphate + ADP + H(+) [RHEA:18437]
Step 4 of 6: 2-C-methyl-D-erythritol 2,4-cyclodiphosphate synthase (EC 4.6.1.12). Genes: ispF (C7H73_09720, A0A2P1NLI5)
  4-CDP-2-C-methyl-D-erythritol 2-phosphate = 2-C-methyl-D-erythritol 2,4-cyclic diphosphate + CMP [RHEA:23864]
Step 5 of 6: (E)-4-hydroxy-3-methylbut-2-enyl-diphosphate synthase (flavodoxin) (EC 1.17.7.3). Genes: ispG (C7H73_06590, A0A2P1NJZ9)
  (2E)-4-hydroxy-3-methylbut-2-enyl diphosphate + oxidized [flavodoxin] + H2O + 2 H(+) = 2-C-methyl-D-erythritol 2,4-cyclic diphosphate + reduced [flavodoxin] [RHEA:43604]
Step 6 of 6: 4-hydroxy-3-methylbut-2-enyl diphosphate reductase (EC 1.17.7.4). Genes: ispH (C7H73_05045, A0A2P1NJ92)
  isopentenyl diphosphate + 2 oxidized [2Fe-2S]-[ferredoxin] + H2O = (2E)-4-hydroxy-3-methylbut-2-enyl diphosphate + 2 reduced [2Fe-2S]-[ferredoxin] + 2 H(+) [RHEA:24488]
  dimethylallyl diphosphate + 2 oxidized [2Fe-2S]-[ferredoxin] + H2O = (2E)-4-hydroxy-3-methylbut-2-enyl diphosphate + 2 reduced [2Fe-2S]-[ferredoxin] + 2 H(+) [RHEA:24825]
